Organism: Fischerella muscicola CCMEE 5323. Proteins placed by automatic annotation (unreviewed entries).

Member: ferredoxin:protochlorophyllide reductase (ATP-dependent) (EC 1.3.7.7). Genes: chlB (CEN44_28290, A0A2N6JUP8), chlN (CEN44_08830, A0A2N6K4U6), chlL (CEN44_08840, A0A2N6K565)
  chlorophyllide a + oxidized 2[4Fe-4S]-[ferredoxin] + 2 ADP + 2 phosphate = protochlorophyllide a + reduced 2[4Fe-4S]-[ferredoxin] + 2 ATP + 2 H2O [RHEA:28202]
Member: magnesium-protoporphyrin IX monomethyl ester (oxidative) cyclase (EC 1.14.13.81). Genes: acsF (CEN44_11100, A0A2N6K3P3), acsF (CEN44_08145, A0A2N6K5B7)
  Mg-protoporphyrin IX 13-monomethyl ester + 3 NADPH + 3 O2 + 2 H(+) = 3,8-divinyl protochlorophyllide a + 3 NADP(+) + 5 H2O [RHEA:33235]

Pathway: chlorophyll biosynthesis (light-independent) (porphyrin-containing compound metabolism) in Fischerella muscicola CCMEE 5323.
